Pathway: Tryptophan metabolism - Klebsiella huaxiensis
KEGG pathway klw00380
Organism: Klebsiella huaxiensis (Prokaryotes > Bacteria > Enterobacteria > Klebsiella)
Derived from the reference map by orthology, which does not show that the pathway is active here.
Class: Metabolism > Amino acid metabolism

Reactions
- L-Tryptophan => Indole. L-Tryptophan + H2O <=> Indole + Pyruvate + Ammonia (R00673, EC 4.1.99.1). Catalysed by tryptophanase: tnaA (DA718_25075).
- 3-Hydroxyanthranilate => Cinnavalininate. 2 3-Hydroxyanthranilate + 4 Oxygen <=> Cinnavalininate + 2 Superoxide + 2 Hydrogen peroxide + 2 H+ (R02670, EC 1.11.1.21, 1.11.1.6). Catalysed by catalase: DA718_08625; catalase-peroxidase: katG (DA718_14210).
- Indolepyruvate => Indole-3-acetaldehyde. Indolepyruvate <=> Indole-3-acetaldehyde + CO2 (R01974, EC 4.1.1.74). Catalysed by indolepyruvate decarboxylase: DA718_08065.
- (Indol-3-yl)acetamide => Indole-3-acetate. (Indol-3-yl)acetamide + H2O <=> Indole-3-acetate + Ammonia (R03096, EC 3.5.1.4). Catalysed by amidase: DA718_20660.
- 3-Indoleacetonitrile => Indole-3-acetate. 3-Indoleacetonitrile + 2 H2O <=> Indole-3-acetate + Ammonia (R03093, EC 3.5.5.1). Catalysed by nitrilase: DA718_25955.
- 2-Oxoadipate => Glutaryl-CoA. 2-Oxoadipate + CoA + NAD+ <=> Glutaryl-CoA + CO2 + NADH + H+ (R01933, EC 1.2.1.-). Catalysed by dihydrolipoyl dehydrogenase: lpdA (DA718_23645); 2-oxoglutarate dehydrogenase E2 component (dihydrolipoamide succinyltransferase): odhB (DA718_19715).
- Crotonoyl-CoA => (S)-3-Hydroxybutanoyl-CoA. (S)-3-Hydroxybutanoyl-CoA <=> Crotonoyl-CoA + H2O (R03026, EC 4.2.1.17). Catalysed by enoyl-CoA hydratase: DA718_15550; 3-hydroxyacyl-CoA dehydrogenase / enoyl-CoA hydratase / 3-hydroxybutyryl-CoA epimerase: fadJ (DA718_08135); 3-hydroxyacyl-CoA dehydrogenase / enoyl-CoA hydratase / 3-hydroxybutyryl-CoA epimerase / enoyl-CoA isomerase: fadB (DA718_27995).
- (S)-3-Hydroxybutanoyl-CoA => Acetoacetyl-CoA. (S)-3-Hydroxybutanoyl-CoA + NAD+ <=> Acetoacetyl-CoA + NADH + H+ (R01975, EC 1.1.1.35). Catalysed by 3-hydroxyacyl-CoA dehydrogenase / enoyl-CoA hydratase / 3-hydroxybutyryl-CoA epimerase: fadJ; 3-hydroxyacyl-CoA dehydrogenase / enoyl-CoA hydratase / 3-hydroxybutyryl-CoA epimerase / enoyl-CoA isomerase: fadB.
- Acetoacetyl-CoA => Acetyl-CoA. 2 Acetyl-CoA <=> CoA + Acetoacetyl-CoA (R00238, EC 2.3.1.9). Catalysed by acetyl-CoA C-acetyltransferase: DA718_05120.
